Protein biosynthesis > translation termination
Pisum sativum, MapMan bin assignment (PLAZA 5.0)

Identifier: 17.6
Parent bin: Protein biosynthesis
Child terms with annotated genes: Protein biosynthesis > translation termination > ribosome recycling factor (RLI/ABCE) (1)

Protein biosynthesis > translation termination > ribosome recycling factor (RLI/ABCE) (1):
Psat7g260400
